Pathway: Homologous recombination - Hydrogenophaga taeniospiralis
KEGG pathway htn03440
Organism: Hydrogenophaga taeniospiralis (Prokaryotes > Bacteria > Betaproteobacteria > Hydrogenophaga)
Projected from a reference pathway through KEGG orthologs, so not all of it need apply to this organism.
Class: Genetic Information Processing > Replication and repair

Genes
  recJ (KI616_22480): single-stranded-DNA-specific exonuclease RecJ [K07462; EC 3.1.-.-]
  KI616_11990: single-stranded DNA-binding protein [K03111]
  ssb (KI616_25070): single-stranded DNA-binding protein [K03111]
  recO (KI616_19935): DNA repair protein RecO [K03584]
  recR (KI616_11730): recombination mediator RecR [K06187]
  recA (KI616_26475): recombinase RecA [K03553]
  polA (KI616_16485): DNA polymerase I [K02335; EC 2.7.7.7]
  ruvA (KI616_23085): Holliday junction branch migration protein RuvA [K03550]
  ruvB (KI616_23070): Holliday junction branch migration DNA helicase RuvB [K03551; EC 5.6.2.4]
  ruvC (KI616_04365): crossover junction endodeoxyribonuclease RuvC [K01159; EC 3.1.21.10]
  KI616_03160: ATP-dependent DNA helicase RecG [K03655; EC 5.6.2.4]
  recB (KI616_15820): exodeoxyribonuclease V subunit beta [K03582; EC 3.1.11.5]
  recC (KI616_15825): exodeoxyribonuclease V subunit gamma [K03583; EC 3.1.11.5]
  recD (KI616_15815): exodeoxyribonuclease V subunit alpha [K03581; EC 3.1.11.5]
  dnaE (KI616_10485): DNA polymerase III subunit alpha [K02337; EC 2.7.7.7]
  KI616_00010: DNA polymerase III subunit beta [K02338; EC 2.7.7.7]
  dnaX (KI616_11720): DNA polymerase III subunit gamma/tau [K02343; EC 2.7.7.7]
  KI616_24755: DNA polymerase III subunit delta [K02340; EC 2.7.7.7]
  KI616_13435: DNA polymerase III subunit delta' [K02341; EC 2.7.7.7]
  KI616_00380: 3'-5' exonuclease [K02342; EC 2.7.7.7]
  KI616_02505: DNA polymerase III subunit epsilon [K02342; EC 2.7.7.7]
  dnaQ (KI616_13995): DNA polymerase III subunit epsilon [K02342; EC 2.7.7.7]
  KI616_14690: DNA polymerase III subunit epsilon [K02342; EC 2.7.7.7]
  KI616_12440: DNA polymerase III subunit chi [K02339; EC 2.7.7.7]
  priA (KI616_24145): primosomal protein N' [K04066; EC 5.6.2.4]
  priB (KI616_14655): primosomal replication protein N [K02686]
